AMP biosynthesis via de novo pathway in Actibacterium lipolyticum

Class: Purine metabolism. Proteins placed by automatic annotation (unreviewed entries).

Sub-pathway: AMP from IMP
Step 1 of 2: adenylosuccinate synthase (EC 6.3.4.4). Genes: purA (COL8621_02299, A0A238KL49)
  IMP + L-aspartate + GTP = N(6)-(1,2-dicarboxyethyl)-AMP + GDP + phosphate + 2 H(+) [RHEA:15753]
Step 2 of 2: adenylosuccinate lyase (EC 4.3.2.2). Genes: purB (COL8621_01912, A0A238KHN2)
  N(6)-(1,2-dicarboxyethyl)-AMP = fumarate + AMP [RHEA:16853]
  (2S)-2-[5-amino-1-(5-phospho-beta-D-ribosyl)imidazole-4-carboxamido]succinate = 5-amino-1-(5-phospho-beta-D-ribosyl)imidazole-4-carboxamide + fumarate [RHEA:23920]
